A KEGG organism pathway
Organism: Nocardia sp. CS682 (Prokaryotes > Bacteria > Actinomycetota > Nocardia)
The steps and any description are KEGG's general ones. This genome's genes are matched to them by orthology.

Reactions:
* trans-Cinnamate => cis-3-(3-Carboxyethenyl)-3,5-cyclohexadiene-1,2-diol. trans-Cinnamate + Oxygen + NADH + H+ <=> cis-3-(3-Carboxyethenyl)-3,5-cyclohexadiene-1,2-diol + NAD+ (R06783, EC 1.14.12.19). Catalysed by 3-phenylpropionate/trans-cinnamate dioxygenase ferredoxin reductase component: DMB37_29385, DMB37_36440; 3-phenylpropionate/trans-cinnamate dioxygenase ferredoxin component: DMB37_02155.
* 2-Hydroxy-2,4-pentadienoate => 4-Hydroxy-2-oxopentanoate. 2-Hydroxy-2,4-pentadienoate + H2O <=> 4-Hydroxy-2-oxopentanoate (R02601, EC 4.2.1.80). Catalysed by 2-keto-4-pentenoate hydratase: DMB37_23565.
* 4-Hydroxy-2-oxopentanoate => Acetaldehyde. Acetaldehyde + Pyruvate <=> 4-Hydroxy-2-oxopentanoate (R00750, EC 4.1.3.39). Catalysed by 4-hydroxy 2-oxovalerate aldolase: dmpG (DMB37_23575).
* Acetaldehyde <=> Acetyl-CoA. Acetaldehyde + CoA + NAD+ <=> Acetyl-CoA + NADH + H+ (R00228, EC 1.2.1.10). Catalysed by acetaldehyde dehydrogenase: DMB37_23570.
* 2-(1,2-Epoxy-1,2-dihydrophenyl)acetyl-CoA <=> 2-Oxepin-2(3H)-ylideneacetyl-CoA (R09837, EC 5.3.3.18). Catalysed by 2-(1,2-epoxy-1,2-dihydrophenyl)acetyl-CoA isomerase: DMB37_10505.
* 3-Oxo-5,6-dehydrosuberyl-CoA => 5-Carboxy-2-pentenoyl-CoA. 3-Oxo-5,6-dehydrosuberyl-CoA + CoA <=> 5-Carboxy-2-pentenoyl-CoA + Acetyl-CoA (R09839, EC 2.3.1.223). Catalysed by 2-(1,2-epoxy-1,2-dihydrophenyl)acetyl-CoA isomerase: DMB37_10505.
* 5-Carboxy-2-pentenoyl-CoA => (3S)-3-Hydroxyadipyl-CoA. 5-Carboxy-2-pentenoyl-CoA + H2O <=> (3S)-3-Hydroxyadipyl-CoA (R06942, EC 4.2.1.17). Catalysed by enoyl-CoA hydratase: DMB37_08250, DMB37_11080, DMB37_27015.
* (3S)-3-Hydroxyadipyl-CoA => 3-Oxoadipyl-CoA. (3S)-3-Hydroxyadipyl-CoA + NAD+ <=> 3-Oxoadipyl-CoA + NADH + H+ (R06941, EC 1.1.1.157). Catalysed by 3-hydroxybutyryl-CoA dehydrogenase: DMB37_01220, DMB37_02700, DMB37_17985.
* Phenylpropanoate => cis-3-(Carboxy-ethyl)-3,5-cyclo-hexadiene-1,2-diol. Phenylpropanoate + Oxygen + NADH + H+ <=> cis-3-(Carboxy-ethyl)-3,5-cyclo-hexadiene-1,2-diol + NAD+ (R06782, EC 1.14.12.19). Catalysed by 3-phenylpropionate/trans-cinnamate dioxygenase ferredoxin reductase component: DMB37_29385, DMB37_36440; 3-phenylpropionate/trans-cinnamate dioxygenase ferredoxin component: DMB37_02155.
* Phenylpyruvate <=> L-Phenylalanine. L-Phenylalanine + 2-Oxoglutarate <=> Phenylpyruvate + L-Glutamate (R00694, EC 2.6.1.1, 2.6.1.9). Catalysed by aspartate aminotransferase: DMB37_12825; histidinol-phosphate aminotransferase: DMB37_20015, hisC (DMB37_22025), DMB37_31560, DMB37_32795.
* D-Phenylalanine => Phenylpyruvate. D-Phenylalanine + H2O + Quinone <=> Phenylpyruvate + Ammonia + Hydroquinone (R01374, EC 1.4.5.1). Catalysed by D-amino-acid dehydrogenase: DMB37_02410.
* Phenylpyruvate => 2-Hydroxyphenylacetate. Phenylpyruvate + Oxygen <=> 2-Hydroxyphenylacetate + CO2 (R01372, EC 1.13.11.27). Catalysed by 4-hydroxyphenylpyruvate dioxygenase: hppD (DMB37_03880), hppD (DMB37_17020).
* 2-Phenylacetamide => Phenylacetic acid. 2-Phenylacetamide + H2O <=> Phenylacetic acid + Ammonia (R02540, EC 3.5.1.4). Catalysed by amidase: DMB37_23165, DMB37_27875, DMB37_30450, DMB37_36390, DMB37_37920.
* L-Phenylalanine => 2-Phenylacetamide. L-Phenylalanine + Oxygen <=> 2-Phenylacetamide + CO2 (R00698, EC 1.11.1.21). Catalysed by catalase-peroxidase: katG (DMB37_02920).
* L-Phenylalanine => Phenethylamine. L-Phenylalanine <=> Phenethylamine + CO2 (R00699, EC 4.1.1.28). Catalysed by aromatic-L-amino-acid/L-tryptophan decarboxylase: DMB37_09560.
* Phenethylamine <=> Phenylacetaldehyde. Phenethylamine + Oxygen + H2O <=> Phenylacetaldehyde + Ammonia + Hydrogen peroxide (R02613, EC 1.4.3.21, 1.4.3.4). Catalysed by monoamine oxidase: DMB37_08455, DMB37_27810, DMB37_28565, DMB37_35965, DMB37_36910; primary-amine oxidase: DMB37_28100.
* L-Phenylalanine => L-Tyrosine. Tetrahydrobiopterin + L-Phenylalanine + Oxygen <=> Dihydrobiopterin + L-Tyrosine + H2O (R01795, EC 1.14.16.1). Catalysed by phenylalanine-4-hydroxylase: DMB37_26325.

Other genes on the map:
* DMB37_38505: amino acid oxidase [K29126; EC 1.4.3.11]

This pathway is Phenylalanine metabolism - Nocardia sp. CS682.
KEGG pathway noz00360
Class: Metabolism > Amino acid metabolism
